RNA biosynthesis > transcriptional regulation > NF-Y transcription factor complex > component NF-YC
Quercus lobata, MapMan bin assignment (PLAZA 5.0)

Identifier: 15.5.49.3
Parent bin: RNA biosynthesis > transcriptional regulation > NF-Y transcription factor complex

Genes assigned to this bin (6):
- LOC115950502 (nuclear transcription factor Y subunit C-9-like)
- LOC115956585 (nuclear transcription factor Y subunit C-2-like)
- NF-YC2 (nuclear factor Y, subunit C2)
- QL03p005207
- QL03p006174
- QL10p002791
